MapMan bin: Cellular respiration > glycolysis > methylglyoxal degradation > lactoyl-glutathione lyase (GLX1)
Species: Lupinus albus
Database: MapMan bin assignment (PLAZA 5.0)
Identifier: 2.1.2.1
Parent bin: Cellular respiration > glycolysis > methylglyoxal degradation

Genes assigned to this bin (6):
Lalb_Chr03g0027631, Lalb_Chr08g0243121, Lalb_Chr22g0352621, Lalb_Chr20g0118731, Lalb_Chr09g0331361, Lalb_Chr13g0304281
